UDP-N-acetyl-alpha-D-glucosamine biosynthesis in Vigna unguiculata

Class: Nucleotide-sugar biosynthesis. Proteins placed by automatic annotation (unreviewed entries).

Sub-pathway: N-acetyl-alpha-D-glucosamine 1-phosphate from alpha-D-glucosamine 6-phosphate (route I)
Step 1 of 2: glucosamine-phosphate N-acetyltransferase (EC 2.3.1.4). Genes: DEO72_LG6g2776 (A0A4D6MBD7)
  D-glucosamine 6-phosphate + acetyl-CoA = N-acetyl-D-glucosamine 6-phosphate + CoA + H(+) [RHEA:10292]
Step 2 of 2: phosphoacetylglucosamine mutase (EC 5.4.2.3). Genes: DEO72_LG4g2448 (A0A4D6LSP6)
  N-acetyl-alpha-D-glucosamine 1-phosphate = N-acetyl-D-glucosamine 6-phosphate [RHEA:23804]
